Organism: Heyndrickxia sporothermodurans. Proteins placed by automatic annotation (unreviewed entries).

Sub-pathway: AMP from ADP
Step 1 of 1: adenylate kinase (EC 2.7.4.3). Genes: adk (B4102_0090, A0A150LFL9)
  AMP + ATP = 2 ADP [RHEA:12973]

Sub-pathway: AMP from adenine
Step 1 of 1: adenine phosphoribosyltransferase (EC 2.4.2.7). Genes: apt (B4102_1693, A0A150LEY2)
  AMP + diphosphate = 5-phospho-alpha-D-ribose 1-diphosphate + adenine [RHEA:16609]

Pathway: AMP biosynthesis via salvage pathway (purine metabolism) in Heyndrickxia sporothermodurans.
